H3-5
Organism: Homo sapiens

Predicted complexes listed under this subunit:
HDAC1, H3-5 [hu.MAP]
MTA2, HDAC1, H3-5, HDAC2 [hu.MAP]
PHF20L1, CDK2AP1, SMARCA5, MTA2, MBD3, SMARCA1, RBBP4, BPTF, CHD3, MTA1, HDAC1, MDC1, CHD4, SHPRH, RBBP7, ZNF423, VPS13D, PPP4R3A, H3-5, GATAD2A, CCDC71, BEND7, CHD5, MBD3L1, GATAD2B, HDAC2, ZNF521, ZNF512B, PWWP2A, TRERF1, MTA3, BCL11A, BAHCC1, ZNF219, MBD2, ZMYM2, CASP8AP2 [hu.MAP2]